Fatty Acid Metabolism in Clostridium ultunense DSM 10521
Subsystem of EMBL GEMs Clostridium ultunense DSM 10521, a genome-scale metabolic model of Clostridium ultunense DSM 10521. It holds 3 reactions.
The model file names no subsystems; reactions are grouped by the subsystem or pathway that their identifiers have in BiGG, VMH, KEGG or MetaCyc, so a group may be only a fragment of its pathway.

- ATP + 7 CoA + 6 FAD + 6 H2O + 6 NAD+ + Tetradecanoate (n-C14:0) => 7 Acetyl-CoA + AMP + 6 FADH2 + 6 H+ + 6 NADH + Diphosphate in the cytosol. Fatty acid oxidation (tetradecanoate), no gene assigned.
- ATP + 9 CoA + 7 FAD + 8 H2O + 8 NAD+ + Octadecenoate (n-C18:1) => 9 Acetyl-CoA + AMP + 7 FADH2 + 8 H+ + 8 NADH + Diphosphate in the cytosol. FAO10, no gene assigned.
- ATP + 9 CoA + 8 FAD + 8 H2O + 8 NAD+ + Octadecanoate (n-C18:0) => 9 Acetyl-CoA + AMP + 8 FADH2 + 8 H+ + 8 NADH + Diphosphate in the cytosol. Fatty acid oxidation (octadecanoate), no gene assigned.